Pathway: RNA polymerase - Haloferax gibbonsii
KEGG pathway hgi03020
Organism: Haloferax gibbonsii (Prokaryotes > Archaea > Methanobacteriota > Haloferax)
Genes are placed on KEGG's reference pathway by orthology. The organism may not use every step.
Only part of this genome's gene assignments is listed here.
Class: Genetic Information Processing > Transcription

Genes
- ABY42_01590: DNA-directed RNA polymerase subunit A' [K03041; EC 2.7.7.6]
- ABY42_01595: DNA-directed RNA polymerase subunit A'' [K03042; EC 2.7.7.6]
- ABY42_01585: DNA-directed RNA polymerase subunit B' [K03044; EC 2.7.7.6]
- ABY42_01580: DNA-directed RNA polymerase subunit B'' [K03045; EC 2.7.7.6]
- ABY42_13920: DNA-directed RNA polymerase subunit D [K03047; EC 2.7.7.6]
- ABY42_09215: DNA-directed RNA polymerase subunit E' [K03049; EC 2.7.7.6]
- ABY42_13765: DNA-directed RNA polymerase subunit F [K03051; EC 2.7.7.6]
- ABY42_01575: DNA-directed RNA polymerase subunit H [K03053; EC 2.7.7.6]
- rpoK (ABY42_13890): DNA-directed RNA polymerase subunit K [K03055; EC 2.7.7.6]
- ABY42_05045: DNA-directed RNA polymerase subunit L [K03056; EC 2.7.7.6]
- ABY42_13895: DNA-directed RNA polymerase subunit N [K03058; EC 2.7.7.6]
- rpoP (ABY42_03115): DNA-directed RNA polymerase subunit P [K03059; EC 2.7.7.6]
